Nucleotide excision repair - Pendulispora albinea
KEGG pathway palj03420
Organism: Pendulispora albinea (Prokaryotes > Bacteria > Myxococcota > Pendulispora)
The steps and any description are KEGG's general ones. This genome's genes are matched to them by orthology.
Only part of this genome's gene assignments is listed here.
Class: Genetic Information Processing > Replication and repair

Nucleotide excision repair (NER) is a mechanism to recognize and repair bulky DNA damage caused by compounds, environmental carcinogens, and exposure to UV-light. In humans hereditary defects in the NER pathway are linked to at least three diseases: xeroderma pigmentosum (XP), Cockayne syndrome (CS), and trichothiodystrophy (TTD). The repair of damaged DNA involves at least 30 polypeptides within two different sub-pathways of NER known as transcription-coupled repair (TCR-NER) and global genome repair (GGR-NER). TCR refers to the expedited repair of lesions located in the actively transcribed strand of genes by RNA polymerase II (RNAP II). In GGR-NER the first step of damage recognition involves XPC-hHR23B complex together with XPE complex (in prokaryotes, uvrAB complex). The following steps of GGR-NER and TCR-NER are similar.

Genes:
  ligA (LZC94_09465): DNA ligase (NAD+) [K01972; EC 6.5.1.2]
  polA (LZC94_09240): DNA polymerase I [K02335; EC 2.7.7.7]
  LZC94_17300: ATP-binding domain-containing protein [K03657; EC 5.6.2.4]
  uvrA (LZC94_05715): excinuclease ABC subunit A [K03701]
  uvrA (LZC94_06810): excinuclease ABC subunit A [K03701]
  uvrA (LZC94_31730): excinuclease ABC subunit A [K03701]
  uvrB (LZC94_05230): excinuclease ABC subunit B [K03702]
  uvrC (LZC94_16000): excinuclease ABC subunit C [K03703]
  mfd (LZC94_40715): transcription-repair coupling factor (superfamily II helicase) [K03723; EC 5.6.2.4]
